L-cysteine biosynthesis in Gluconacetobacter asukensis

Class: Amino-acid biosynthesis. Proteins placed by automatic annotation (unreviewed entries).

Sub-pathway: L-cysteine from L-serine
Step 1 of 2: serine O-acetyltransferase (EC 2.3.1.30). Genes: cysE (HLH35_13205, A0A7W4J1N9), cysE (HLH35_15305, A0A7W4J2I9)
  L-serine + acetyl-CoA = O-acetyl-L-serine + CoA [RHEA:24560]
